A KEGG organism pathway
Organism: Pseudoclavibacter triregionum (Prokaryotes > Bacteria > Actinomycetota > Pseudoclavibacter)
Genes are placed on KEGG's reference pathway by orthology. The organism may not use every step.

## Reaction sequence 1 (genes listed for only part of it)
(1) D-Glucose 1-phosphate => ADP-glucose. ATP + D-Glucose 1-phosphate <=> Diphosphate + ADP-glucose (R00948, EC 2.7.7.27). Catalysed by glucose-1-phosphate adenylyltransferase: glgC (USB125703_01879).
(2) ADP-glucose => Amylose. Reaction R02421. No gene is listed for this step.
(3) Amylose <=> Starch (R02110, EC 2.4.1.18). Catalysed by 1,4-alpha-glucan branching enzyme: glgB (USB125703_00188).
(4) Starch => Maltodextrin. Starch + n H2O <=> (n+1) Maltodextrin (R11261, EC 3.2.1.68). Catalysed by isoamylase: glgX_1 (USB125703_00163), glgX_2 (USB125703_00186).
(5) Maltodextrin <=> 1-alpha-D-[(1->4)-alpha-D-Glucosyl](n-1)-alpha-D-glucopyranoside (R01824, EC 5.4.99.15). Catalysed by (1->4)-alpha-D-glucan 1-alpha-D-glucosylmutase: treY (USB125703_00164).
(6) 1-alpha-D-[(1->4)-alpha-D-Glucosyl](n-1)-alpha-D-glucopyranoside => alpha,alpha-Trehalose. 1-alpha-D-[(1->4)-alpha-D-Glucosyl](n-1)-alpha-D-glucopyranoside + H2O <=> alpha,alpha-Trehalose + Maltodextrin (R11256, EC 3.2.1.141). Catalysed by maltooligosyltrehalose trehalohydrolase: treZ (USB125703_00165).

## Reaction sequence 2
(1) Starch => D-Glucose 1-phosphate. Starch + Orthophosphate <=> Amylose + D-Glucose 1-phosphate (R02111, EC 2.4.1.1). Catalysed by glycogen phosphorylase: glgP (USB125703_01671); 4-alpha-glucanotransferase: malQ (USB125703_01421).
(2) D-Glucose 1-phosphate <=> D-Glucose 6-phosphate (R08639, EC 5.4.2.2). Catalysed by phosphoglucomutase: pgm (USB125703_00820).

## Further reactions
* D-Glucose 1-phosphate => UDP-glucose. UTP + D-Glucose 1-phosphate <=> Diphosphate + UDP-glucose (R00289, EC 2.7.7.9). Catalysed by UTP--glucose-1-phosphate uridylyltransferase: gtaB (USB125703_00257).
* D-Glucose 6-phosphate <=> D-Fructose 6-phosphate (R00771, EC 5.3.1.9). Catalysed by glucose-6-phosphate isomerase: pgi (USB125703_01858).
* D-Glucose 1-phosphate + ADP-glucose => alpha-Maltose 1-phosphate. ADP-glucose + D-Glucose 1-phosphate <=> ADP + alpha-Maltose 1-phosphate (R11530, EC 2.4.1.342). Catalysed by alpha-maltose-1-phosphate synthase: glgM (USB125703_01880).
* alpha-Maltose 1-phosphate => Amylose. alpha-Maltose 1-phosphate + Amylose(n) <=> Orthophosphate + Amylose(n+2) (R09994, EC 2.4.99.16). Catalysed by starch synthase (maltosyl-transferring): glgE1 (USB125703_00187).
* Starch <=> Dextrin + Maltose (R02112, EC 3.2.1.1). Catalysed by maltose alpha-D-glucosyltransferase / alpha-amylase: treS (USB125703_01884).
* Maltose <=> alpha,alpha-Trehalose (R01557, EC 5.4.99.16). Catalysed by maltose alpha-D-glucosyltransferase / alpha-amylase: treS.
* Maltose => D-Glucose + Amylose. Amylose + n D-Glucose <=> n Maltose (R05196, EC 2.4.1.25). Catalysed by 4-alpha-glucanotransferase: malQ.
* Maltose => alpha-Maltose 1-phosphate. ATP + Maltose <=> ADP + alpha-Maltose 1-phosphate (R09945, EC 2.7.1.175). Catalysed by maltokinase: mak (USB125703_00630).
* Maltodextrin => Maltose. Maltodextrin + H2O <=> Maltose (R11262, EC 3.2.1.1). Catalysed by maltose alpha-D-glucosyltransferase / alpha-amylase: treS.
* D-Fructose => D-Fructose 6-phosphate. ATP + D-Fructose <=> ADP + D-Fructose 6-phosphate (R00760, EC 2.7.1.4). Catalysed by fructokinase: hldE (USB125703_00804).

This pathway is Starch and sucrose metabolism - Pseudoclavibacter triregionum.
KEGG pathway psev00500
Class: Metabolism > Carbohydrate metabolism
